Organism: Coturnix japonica. Proteins placed by automatic annotation (unreviewed entries).

Member: aldose 1-epimerase (EC 5.1.3.3). Genes: GALM (A0A8C2SXF4)
  alpha-D-glucose = beta-D-glucose [RHEA:10264]
  alpha-D-galactose = beta-D-galactose [RHEA:28675]
Member: UDP-glucose--hexose-1-phosphate uridylyltransferase (EC 2.7.7.12). Genes: GALT (A0A8C2SZB2)
  alpha-D-galactose 1-phosphate + UDP-alpha-D-glucose = alpha-D-glucose 1-phosphate + UDP-alpha-D-galactose [RHEA:13989]

Pathway: galactose metabolism (carbohydrate metabolism) in Coturnix japonica.
